Protein homeostasis > proteolysis > protease inhibitor activities > PR6 protease inhibitor
Solanum lycopersicum, MapMan bin assignment (MapMan store resource 539)

Identifier: 19.4.6.4
Parent bin: Protein homeostasis > proteolysis > protease inhibitor activities

Genes assigned to this bin (17):
LOC101247557, LOC543954, Solyc08g080020, LOC101247257, LOC101248138, LOC101247857, Solyc09g089540, ER1, LOC101266562, Solyc09g083435, Solyc09g089490, LOC101256437, LOC101254438, Solyc09g083430, Solyc09g089500, Solyc06g069400, Solyc09g084490
